Organism: Durio zibethinus
Source: MapMan bin assignment (PLAZA 5.0)

Genes assigned to this bin (2):
- Duzib147G0903
- Duzib264G0949

MapMan bin: Protein biosynthesis > organelle machinery > mitochondrial ribosome > large ribosomal subunit proteome > component mtRPL17
Identifier: 17.7.1.1.16
Parent bin: Protein biosynthesis > organelle machinery > mitochondrial ribosome > large ribosomal subunit proteome
